Organism: Miscanthus sinensis
Source: MapMan bin assignment (PLAZA 5.0)

Genes assigned to this bin (2):
- Misin03G313000
- Misin04G333700

MapMan bin: Coenzyme metabolism > tetrahydrofolate metabolism > tetrahydrofolate (THF) interconversions > 5-formyl-THF cycloligase
Identifier: 7.5.7.5
Parent bin: Coenzyme metabolism > tetrahydrofolate metabolism > tetrahydrofolate (THF) interconversions
